Trifunctional Protein Deficiency (SMP0125744)

Organism: Homo sapiens
Category: Disease

Summary
Trifunctional protein deficiency is a condition caused by mutations in the genes HADHA and HADHB. The enzyme affected is required to metabolize long-chain fatty acids, which makes a patients ability to convert fats to energy very difficult. This is exacerbated by periods without food. The symptoms associated with this disorder differ depending on when they appear in a patient. In infancy, symptoms would include lethargy, hypoglycaemia and hypotonia. Infants are also at higher risk for sudden death and heart problems. Later onset trifunctional protein deficiency symptoms also include hypotonia, but also include breakdown of muscle tissue and peripheral neuropathy. Treatment includes a low-fat, high-carbohydrate diet and avoiding fasting, as this can induce symptoms of this condition.

Proteins
Carnitine O-palmitoyltransferase 2, mitochondrial (CPT2, P23786); Enoyl-CoA hydratase, mitochondrial (ECHS1, P30084); Trifunctional enzyme subunit alpha, mitochondrial (HADHA, P40939); Trifunctional enzyme subunit beta, mitochondrial (HADHB, P55084); 3-ketoacyl-CoA thiolase, mitochondrial (ACAA2, P42765); Carnitine O-palmitoyltransferase 1, liver isoform (CPT1A, P50416); Long-chain-fatty-acid--CoA ligase 1 (ACSL1, P33121); Long-chain specific acyl-CoA dehydrogenase, mitochondrial (ACADL, P28330); Medium-chain specific acyl-CoA dehydrogenase, mitochondrial (ACADM, P11310); Short/branched chain specific acyl-CoA dehydrogenase, mitochondrial (ACADSB, P45954); Short-chain specific acyl-CoA dehydrogenase, mitochondrial (ACADS, P16219); Acetyl-CoA acetyltransferase, mitochondrial (ACAT1, P24752); Glutaryl-CoA dehydrogenase, mitochondrial (GCDH, Q92947); Very long-chain specific acyl-CoA dehydrogenase, mitochondrial (ACADVL, P49748)

Compounds and other labels in the diagram
(2E)-Decenoyl-CoA; (2E)-Hexadecenoyl-CoA; (2E)-Hexenoyl-CoA; (2E)-Octenoyl-CoA; (2E)-Tetradecenoyl-CoA; 3-Hydroxybutyryl-CoA; 3-Hydroxydecanoyl-CoA; 3-Hydroxydodecanoyl-CoA; 3-Hydroxyhexadecanoyl-CoA; 3-Hydroxyhexanoyl-CoA; 3-Hydroxyoctanoyl-CoA; 3-Hydroxytetradecanoyl-CoA; 3-Oxodecanoyl-CoA; 3-Oxododecanoyl-CoA; 3-Oxohexadecanoyl-CoA; 3-Oxohexanoyl-CoA; 3-Oxooctanoyl-CoA; 3-Oxotetradecanoyl-CoA; Acetoacetyl-CoA; Acetyl-CoA; Adenosine monophosphate; Adenosine triphosphate; Butyryl-CoA; Carbon dioxide; Coenzyme A; Crotonoyl-CoA; Decanoyl-CoA; electron-transfer flavoprotein; Elongation; FAD; Fatty acid; Glutaryl-CoA; Hexanoyl-CoA; Hydrogen Ion; L-Carnitine; L-Palmitoylcarnitine; Lauroyl-CoA; Magnesium; NAD; NADH; Octanoyl-CoA; Palmitic acid; Pyrophosphate; Reduced electron-transfer flavoprotein; Tetradecanoyl-CoA ; Water

Reactions among these elements
1. 3-Hydroxybutyryl-CoA <=> Crotonoyl-CoA + Water; catalysed by Enoyl-CoA hydratase, mitochondrial (ECHS1)
2. 3-Hydroxybutyryl-CoA + NAD <=> Acetoacetyl-CoA + NADH + Hydrogen Ion; catalysed by Trifunctional enzyme, mitochondrial (HADHA, HADHB)
3. 3-Hydroxydecanoyl-CoA + NAD <=> 3-Oxodecanoyl-CoA + Hydrogen Ion + NADH; catalysed by Trifunctional enzyme, mitochondrial (HADHA, HADHB)
4. 3-Hydroxydecanoyl-CoA <=> (2E)-Decenoyl-CoA + Water; catalysed by Enoyl-CoA hydratase, mitochondrial (ECHS1), Trifunctional enzyme, mitochondrial (HADHA, HADHB)
5. 3-Hydroxydodecanoyl-CoA + NAD <=> 3-Oxododecanoyl-CoA + NADH + Hydrogen Ion; catalysed by Trifunctional enzyme, mitochondrial (HADHA, HADHB)
6. 3-Hydroxydodecanoyl-CoA => (2E)-Tetradecenoyl-CoA + Water; catalysed by Enoyl-CoA hydratase, mitochondrial (ECHS1)
7. 3-Hydroxyhexadecanoyl-CoA + NAD <=> 3-Oxohexadecanoyl-CoA + NADH + Hydrogen Ion; catalysed by Trifunctional enzyme, mitochondrial (HADHA, HADHB)
8. 3-Hydroxyhexadecanoyl-CoA <=> (2E)-Hexadecenoyl-CoA + Water; catalysed by Enoyl-CoA hydratase, mitochondrial (ECHS1), Trifunctional enzyme, mitochondrial (HADHA, HADHB)
9. 3-Hydroxyhexanoyl-CoA + NAD <=> 3-Oxohexanoyl-CoA + NADH + Hydrogen Ion; catalysed by Trifunctional enzyme, mitochondrial (HADHA, HADHB)
10. 3-Hydroxyhexanoyl-CoA <=> (2E)-Hexenoyl-CoA + Water; catalysed by Enoyl-CoA hydratase, mitochondrial (ECHS1)
11. 3-Hydroxyoctanoyl-CoA + NAD <=> 3-Oxooctanoyl-CoA + Hydrogen Ion + NADH; catalysed by Trifunctional enzyme, mitochondrial (HADHA, HADHB)
12. 3-Hydroxyoctanoyl-CoA <=> (2E)-Octenoyl-CoA + Water; catalysed by Enoyl-CoA hydratase, mitochondrial (ECHS1), Trifunctional enzyme, mitochondrial (HADHA, HADHB)
13. 3-Hydroxytetradecanoyl-CoA + NAD <=> 3-Oxotetradecanoyl-CoA + NADH + Hydrogen Ion; catalysed by Trifunctional enzyme, mitochondrial (HADHA, HADHB)
14. 3-Hydroxytetradecanoyl-CoA <=> (2E)-Tetradecenoyl-CoA + Water; catalysed by Enoyl-CoA hydratase, mitochondrial (ECHS1), Trifunctional enzyme, mitochondrial (HADHA, HADHB)
15. Octanoyl-CoA + Acetyl-CoA <=> 3-Oxodecanoyl-CoA + Coenzyme A; catalysed by Acetyl-CoA acyltransferase (ACAA2), 3-ketoacyl-CoA thiolase, mitochondrial (ACAA2), Trifunctional enzyme, mitochondrial (HADHA, HADHB)
16. Decanoyl-CoA + Acetyl-CoA => 3-Oxododecanoyl-CoA + Coenzyme A; catalysed by Acetyl-CoA acyltransferase (ACAA2), 3-ketoacyl-CoA thiolase, mitochondrial (ACAA2), Trifunctional enzyme, mitochondrial (HADHA, HADHB)
17. Tetradecanoyl-CoA  + Acetyl-CoA <=> 3-Oxohexadecanoyl-CoA + Coenzyme A; catalysed by Acetyl-CoA acyltransferase (ACAA2), 3-ketoacyl-CoA thiolase, mitochondrial (ACAA2), Trifunctional enzyme, mitochondrial (HADHA, HADHB), Acetyl-CoA acetyltransferase, mitochondrial
18. Acetyl-CoA + Butyryl-CoA => 3-Oxohexanoyl-CoA + Coenzyme A; catalysed by Acetyl-CoA acyltransferase (ACAA2), 3-ketoacyl-CoA thiolase, mitochondrial (ACAA2), Acetyl-CoA acetyltransferase, mitochondrial (ACAT1)
19. Acetyl-CoA + Hexanoyl-CoA <=> 3-Oxooctanoyl-CoA + Coenzyme A; catalysed by Acetyl-CoA acyltransferase (ACAA2), 3-ketoacyl-CoA thiolase, mitochondrial (ACAA2), Trifunctional enzyme, mitochondrial (HADHA, HADHB)
20. Lauroyl-CoA + Acetyl-CoA => 3-Oxotetradecanoyl-CoA + Coenzyme A; catalysed by Acetyl-CoA acyltransferase (ACAA2), 3-ketoacyl-CoA thiolase, mitochondrial (ACAA2), Trifunctional enzyme, mitochondrial (HADHA, HADHB)
21. 2 Acetyl-CoA <=> Acetoacetyl-CoA + Coenzyme A; catalysed by Acetyl-CoA acetyltransferase, mitochondrial (ACAT1), 3-ketoacyl-CoA thiolase, mitochondrial (ACAA2)
22. 2 Acetyl-CoA <=> Acetoacetyl-CoA; catalysed by Acetyl-CoA acetyltransferase, mitochondrial (ACAT1)
23. Glutaryl-CoA => Crotonoyl-CoA + Carbon dioxide; catalysed by Glutaryl-CoA dehydrogenase, mitochondrial (GCDH)
24. Butyryl-CoA + electron-transfer flavoprotein <=> Crotonoyl-CoA + Reduced electron-transfer flavoprotein; catalysed by Short-chain specific acyl-CoA dehydrogenase, mitochondrial (ACADS), Short/branched chain specific acyl-CoA dehydrogenase, mitochondrial (ACADSB), Medium-chain specific acyl-CoA dehydrogenase, mitochondrial (ACADM), Long-chain specific acyl-CoA dehydrogenase, mitochondrial (ACADL)
25. Tetradecanoyl-CoA  + electron-transfer flavoprotein => (2E)-Tetradecenoyl-CoA + Reduced electron-transfer flavoprotein; catalysed by Long-chain specific acyl-CoA dehydrogenase, mitochondrial (ACADL), Medium-chain specific acyl-CoA dehydrogenase, mitochondrial (ACADM)
26. Decanoyl-CoA + electron-transfer flavoprotein => (2E)-Decenoyl-CoA + Reduced electron-transfer flavoprotein; catalysed by Long-chain specific acyl-CoA dehydrogenase, mitochondrial (ACADL), Medium-chain specific acyl-CoA dehydrogenase, mitochondrial (ACADM)
27. Octanoyl-CoA + electron-transfer flavoprotein => (2E)-Octenoyl-CoA + Reduced electron-transfer flavoprotein; catalysed by Long-chain specific acyl-CoA dehydrogenase, mitochondrial (ACADL), Medium-chain specific acyl-CoA dehydrogenase, mitochondrial (ACADM)
28. Hexanoyl-CoA + electron-transfer flavoprotein => (2E)-Hexenoyl-CoA + Reduced electron-transfer flavoprotein; catalysed by Long-chain specific acyl-CoA dehydrogenase, mitochondrial (ACADL), Medium-chain specific acyl-CoA dehydrogenase, mitochondrial (ACADM), Short/branched chain specific acyl-CoA dehydrogenase, mitochondrial (ACADSB), Short-chain specific acyl-CoA dehydrogenase, mitochondrial (ACADS)
29. Lauroyl-CoA + electron-transfer flavoprotein => (2E)-Tetradecenoyl-CoA + Reduced electron-transfer flavoprotein; catalysed by Long-chain specific acyl-CoA dehydrogenase, mitochondrial (ACADL), Medium-chain specific acyl-CoA dehydrogenase, mitochondrial (ACADM)
30. Lauroyl-CoA + electron-transfer flavoprotein => (2E)-Decenoyl-CoA + Reduced electron-transfer flavoprotein; catalysed by Long-chain specific acyl-CoA dehydrogenase, mitochondrial (ACADL), Medium-chain specific acyl-CoA dehydrogenase, mitochondrial (ACADM)
31. Glutaryl-CoA + electron-transfer flavoprotein => Crotonoyl-CoA + Reduced electron-transfer flavoprotein + Carbon dioxide; catalysed by Glutaryl-CoA dehydrogenase, mitochondrial (GCDH)

References
PMID 1445348, PMID 19047759, PMID 9600456, PMID 1988962, PMID 1961767, PMID 9073515, PMID 25125611, PMID 26000322, PMID 8135828, PMID 7918661, PMID 14702039, PMID 9259266